Malonyl-CoA biosynthesis in Marinilabilia salmonicolor

Class: Lipid metabolism. Proteins placed by automatic annotation (unreviewed entries).

Other members. Genes: DFO77_12316 (A0A368UTK0)
